L-lysine biosynthesis via DAP pathway in Anoxybacteroides voinovskiense

Class: Amino-acid biosynthesis. Proteins placed by automatic annotation (unreviewed entries).

Sub-pathway: (S)-tetrahydrodipicolinate from L-aspartate
Step 1 of 4: aspartate kinase (EC 2.7.2.4). Genes: GGR02_000922 (A0A840DIM4), GGR02_000456 (A0A840DIV4), GGR02_002867 (A0A840E1L2)
  L-aspartate + ATP = 4-phospho-L-aspartate + ADP [RHEA:23776]
Step 2 of 4: aspartate-semialdehyde dehydrogenase (EC 1.2.1.11). Genes: asd (GGR02_000455, A0A840DT40)
  L-aspartate 4-semialdehyde + phosphate + NADP(+) = 4-phospho-L-aspartate + NADPH + H(+) [RHEA:24284]
Step 3 of 4: 4-hydroxy-tetrahydrodipicolinate synthase (EC 4.3.3.7). Genes: dapA (GGR02_000457, A0A840DH65), dapA (GGR02_002091, A0A840DRT3)
  L-aspartate 4-semialdehyde + pyruvate = (2S,4S)-4-hydroxy-2,3,4,5-tetrahydrodipicolinate + H2O + H(+) [RHEA:34171]
Step 4 of 4: 4-hydroxy-tetrahydrodipicolinate reductase (EC 1.17.1.8). Genes: dapB (GGR02_000724, A0A840DMR0)
  (S)-2,3,4,5-tetrahydrodipicolinate + NADP(+) + H2O = (2S,4S)-4-hydroxy-2,3,4,5-tetrahydrodipicolinate + NADPH + H(+) [RHEA:35331]
  (S)-2,3,4,5-tetrahydrodipicolinate + NAD(+) + H2O = (2S,4S)-4-hydroxy-2,3,4,5-tetrahydrodipicolinate + NADH + H(+) [RHEA:35323]

Sub-pathway: LL-2,6-diaminopimelate from (S)-tetrahydrodipicolinate (acetylase route)
Step 1 of 3: tetrahydrodipicolinate N-acetyltransferase (EC 2.3.1.89). Genes: dapH (GGR02_002683, A0A840DZF2)
  (S)-2,3,4,5-tetrahydrodipicolinate + acetyl-CoA + H2O = L-2-acetamido-6-oxoheptanedioate + CoA [RHEA:13085]
Step 3 of 3: N-acetyldiaminopimelate deacetylase (EC 3.5.1.47). Genes: GGR02_002684 (A0A840DPF6)
  N-acetyl-(2S,6S)-2,6-diaminopimelate + H2O = (2S,6S)-2,6-diaminopimelate + acetate [RHEA:20405]

Sub-pathway: DL-2,6-diaminopimelate from LL-2,6-diaminopimelate
Step 1 of 1: diaminopimelate epimerase (EC 5.1.1.7). Genes: dapF (GGR02_003264, A0A840DQZ6)
  (2S,6S)-2,6-diaminopimelate = meso-2,6-diaminopimelate [RHEA:15393]

Sub-pathway: L-lysine from DL-2,6-diaminopimelate
Step 1 of 1: diaminopimelate decarboxylase (EC 4.1.1.20). Genes: lysA (GGR02_000855, A0A840DJ69)
  meso-2,6-diaminopimelate + H(+) = L-lysine + CO2 [RHEA:15101]
